EMBL GEMs Mycobacterium rhodesiae NBB3: genome-scale metabolic model of Mycobacterium rhodesiae NBB3
Built automatically with CarveMe from the RefSeq genome (Machado et al. 2018, PMID 30192979).

The model has 1513 reactions, 1080 metabolites and 976 genes. Metabolites by compartment: cytosol 820, periplasm 133, extracellular space 127.
The model file names no subsystems; reactions are grouped by the subsystem or pathway that their identifiers have in BiGG, VMH, KEGG or MetaCyc, so a group may be only a fragment of its pathway.

Subsystems (reactions, genes):
- Exchange and demand reactions: 128, 0
- Cofactor and Prosthetic Group Biosynthesis: 121, 117
- Cell Envelope Biosynthesis: 104, 50
- Transport, Inner Membrane: 103, 58
- Glycerophospholipid metabolism: 97, 25
- Nucleotide Salvage Pathway: 95, 69
- Alternate Carbon Metabolism: 85, 91
- Transport: 74, 69
- Membrane Lipid Metabolism: 43, 41
- Transport, Outer Membrane Porin: 39, 0
- Inorganic Ion Transport and Metabolism: 36, 23
- Transport, extracellular: 31, 22
- Oxidative Phosphorylation: 27, 48
- Arginine and proline metabolism: 26, 31
- Purine and Pyrimidine Biosynthesis: 24, 29
- Glycolysis / Gluconeogenesis: 24, 35
- Methionine Metabolism: 22, 17
- Tyrosine, Tryptophan, and Phenylalanine Metabolism: 20, 22
- Reactions with no subsystem: 19, 14
- Valine, leucine, and isoleucine metabolism: 17, 17
- Pyruvate metabolism: 14, 22
- Citric Acid Cycle: 14, 20
- Threonine and Lysine Metabolism: 13, 20
- Aromatic Compound degradation: 11, 11
- Folate Metabolism: 11, 11
- Membrane Metabolism: 10, 6
- Histidine metabolism: 10, 11
- Fatty Acid Metabolism: 10, 9
- Pentose phosphate pathway: 10, 12
- Redox Metabolism: 9, 12
- Nitrogen metabolism: 9, 10
- Glycine and Serine Metabolism: 9, 11
- Cysteine Metabolism: 8, 16
- Carbohydrates and related molecules: 8, 4
- Phosphate and sulfur: 8, 2
- Energy Metabolism: 8, 8
- Anaplerotic Reactions: 8, 8
- Transport, Outer Membrane: 7, 0
- Alanine and Aspartate Metabolism: 7, 12
- Aromatic Compounds Degradation, B Ketoadipate pathway: 6, 8
- Murein Recycling: 6, 4
- Lipids: 6, 7
- Vitamins and Cofactor Biosynthesis: 6, 4
- Sulfur metabolism: 6, 4
- Lysine metabolism: 6, 5
- Fatty acid activation: 6, 10
- Valine, leucine and isoleucine degradation: 5, 4
- TCA cycle: 4, 4
- Methylglyoxal Metabolism: 4, 6
- 4 hydroxyphenylacetate catabolism: 4, 2
- Polyprenyl Metabolism: 4, 1
- Putative Transporters: 4, 2
- Glutamate metabolism: 4, 13
- Central Metabolism: 4, 7
- Murein Biosynthesis: 4, 3
- Amino acids and related molecules: 4, 2
- Fatty Acid Degradation: 3, 11
- Propanoate metabolism: 3, 12
- Nucleotide Metabolism: 3, 3
- Other Amino Acid Metabolism: 3, 3
- Pyrimidine metabolism: 3, 2
- Membrane bioenergetics: 3, 4
- Glyoxylate and dicarboxylate metabolism: 3, 5
- Glycine, serine, alanine, and threonine metabolism: 3, 3
- Fatty acid synthesis: 3, 2
- Aromatic Acid Breakdown: 2, 2
- Purine synthesis: 2, 1
- Amino Acid Metabolism: 2, 4
- Glycerolipid metabolism: 2, 4
- Glycine, serine and threonine metabolism: 2, 3
- Alternate Carbon and Nitrogen source, Amines and Polyamines Metabolism: 2, 3
- Butanoate metabolism: 2, 4
- Glycerolipid Synthesis: 2, 1
- Secondary transporters: 2, 0
- Riboflavin metabolism: 2, 3
- Wood Ljungadhl Pathway: 2, 2
- Galactose metabolism: 2, 0
- Glutathione metabolism: 2, 1
- Tyrosine metabolism: 2, 3
- Channel-type facilitator: 2, 4
- Starch and sucrose metabolism: 2, 2
- Fructose and mannose metabolism: 2, 3
- Sugar Metabolism: 2, 2
- NAD Metabolism: 2, 1
- Biomass and maintenance functions: 2, 3
- Gluconeogenesis: 2, 4
- Phenylalanine metabolism: 2, 1
- Respiration: 2, 2
- Cofactor Metabolism: 2, 2
- Benzoate degradation: 1, 2
- Urea cycle and metabolism of amino groups: 1, 1
- Aminosugars metabolism: 1, 1
- Transport of unknown mechanism: 1, 0
- Coenzymes and prosthetic groups: 1, 0
- IMP Biosynthesis: 1, 3
- Stickland Reaction: 1, 0
- Ubiquinone Biosynthesis: 1, 1
- Starch metabolism: 1, 1
- Transport, ABC system: 1, 3
- Folate biosynthesis: 1, 0
- UTP/CTP de novo Synthesis: 1, 1
- Methane metabolism: 1, 2
- Respiratory chain: 1, 2
- One carbon pool by folate: 1, 2
- Glyoxylate Metabolism: 1, 1
- Glycogen Metabolism: 1, 1
- Terpenoid backbone biosynthesis: 1, 1
- Fatty acid elongation: 1, 2
- Inositol phosphate metabolism: 1, 1
- 1 2 Propanediol Catabolism: 1, 1
- Inositol Metabolism: 1, 2
- Nicotinate and nicotinamide metabolism: 1, 1
- Purine metabolism: 1, 1
- Other: 1, 0
- Photorespiration/Glyoxylate Degredation: 1, 1
- CoA Biosynthesis: 1, 1
- Vitamin B6 metabolism: 1, 1
- Pyridoxine Metabolism: 1, 1
- Nucleotides: 1, 2
- Oxidoreduction of electron transfer metabolites: 1, 1
- Cofactor and Prosthetic Group Metabolism: 1, 4
- Tryptophan metabolism: 1, 2
- UREA CYCLE: 1, 3
- Nucleotides and nucleic acids: 1, 1
- Aromatic Compounds Degradation, Toluene Pathway: 1, 2

Biomass reaction Biomass reaction: 0.000215957 10-Formyltetrahydrofolate + 0.497466 L-Alanine + 0.000215957 S-Adenosyl-L-methionine + 0.286451 L-Arginine + 0.233442 L-Asparagine + 0.233442 L-Aspartate + 52.4155 ATP + 0.00504062 Calcium + 0.00504062 Chloride + 0.000557809 Coenzyme A + 9.68419e-05 Co2+ + 0.129292 CTP + 0.000686609 Cu2+ + 0.0886878 L-Cysteine + 0.0253397 DATP + 0.0261638 DCTP + 0.0261638 DGTP + 0.0253397 DTTP + 0.000215957 Flavin adenine dinucleotide oxidized + 0.00650293 Fe2+ + 0.00756142 Fe3+ + 0.254849 L-Glutamine + 0.254849 L-Glutamate + 0.59329 Glycine + 0.208303 GTP + 47.0666 H2O + 0.0917461 L-Histidine + 0.281354 L-Isoleucine + 0.189029 Potassium + 0.436303 L-Leucine + 0.332324 L-Lysine + 0.148832 L-Methionine + 0.00840103 Magnesium + 0.000215957 5,10-Methylenetetrahydrofolate + 0.000669178 Mn2+ + 9.68419e-05 Menaquinol 8 + 0.00177318 Nicotinamide adenine dinucleotide + 0.000432883 Nicotinamide adenine dinucleotide phosphate + 0.179414 L-Phenylalanine + 0.214074 L-Proline + 0.000215957 Pyridoxal 5'-phosphate + 0.000215957 Riboflavin + 0.208977 L-Serine + 0.004201 Sulfate + 0.000215957 5,6,7,8-Tetrahydrofolate + 0.000215957 Thiamine diphosphate + 0.245675 L-Threonine + 0.0550478 L-Tryptophan + 0.133541 L-Tyrosine + 0.0968419 Undecaprenyl-diphospho-N-acetylmuramoyl-(N-acetylglucosamine)-L-ala-D-glu-meso-2,6-diaminopimeloyl-D-ala-D-ala + 0.139553 UTP + 0.409798 L-Valine + 0.000330231 Zinc => 52.2462 ADP + 52.2462 H+ + 52.242 Phosphate + 0.749462 Diphosphate